A KEGG organism pathway
Organism: Micromonas commoda (Eukaryotes > Plants > Green algae > Mamiellophyceae)
Derived from the reference map by orthology, which does not show that the pathway is active here.

Genes
  MICPUN_78493: predicted protein [K04392]
  TOR (MICPUN_88899): target of rapamycin kinase [K07203; EC 2.7.11.1]

Name of this pathway: Integrin signaling - Micromonas commoda
KEGG pathway mis04518
